# Nitrogen metabolism - Paenibacillus vortex
KEGG pathway pvo00910
Organism: Paenibacillus vortex (Prokaryotes > Bacteria > Bacilli > Paenibacillus)
Derived from the reference map by orthology, which does not show that the pathway is active here.
Class: Metabolism > Energy metabolism

The biological process of the nitrogen cycle is a complex interplay among different microorganisms catalyzing different reactions, where nitrogen is found in various oxidation states ranging from +5 in nitrate to -3 in ammonia. The core nitrogen cycle involves four reduction pathways and two oxidation pathways. Nitrogen fixation is the process of reducing atmospheric molecular nitrogen to ammonia, a biologically useful reduced form incorporated into amino acids and other vital compounds. The ability of fixing atmospheric nitrogen by the nitrogenase enzyme complex is present in restricted prokaryotes (diazotrophs). The other reduction pathways are assimilatory nitrate reduction and dissimilatory nitrate reduction both for conversion to ammonia, and denitrification. Denitrification is a respiration in which nitrate or nitrite is reduced as a terminal electron acceptor under low oxygen or anoxic conditions, producing gaseous nitrogen compounds (N2, NO and N2O) to the atmosphere. The two oxidation pathways are nitrification and anaerobic ammonium oxidation (anammox). Nitrification is the oxidation of ammonia (NH3) with oxygen into nitrite followed by the oxidation of nitrite into nitrate. The first step is performed by ammonia-oxidizing microorganisms (e.g., Nitrosomonas and Nitrosococcus) and the second step by nitrite-oxidizing microorganisms (e.g., Nitrobacter). Anammox is a biochemical process of oxidizing ammonium (NH4+) into dinitrogen gas (N2) using nitrite as an electron acceptor. It occurs in the anammoxosome, a membrane bound compartment inside the cytoplasm, of anammox bacteria (e.g., Planctomycetes).

## Reactions
Ammonia => L-Glutamine. ATP + L-Glutamate + Ammonia <=> ADP + Orthophosphate + L-Glutamine (R00253, EC 6.3.1.2). Catalysed by glutamine synthetase: PVOR_14389, PVOR_27280.
L-Glutamate <=> Ammonia. L-Glutamate + NADP+ + H2O <=> 2-Oxoglutarate + Ammonia + NADPH + H+ (R00248, EC 1.4.1.13, 1.4.1.4). Catalysed by glutamate dehydrogenase (NADP+): PVOR_26805; glutamate synthase (NADPH) large chain: PVOR_28944; glutamate synthase (NADPH) small chain: PVOR_14624.
L-Glutamine => L-Glutamate. 2 L-Glutamate + NADP+ <=> L-Glutamine + 2-Oxoglutarate + NADPH + H+ (R00114, EC 1.4.1.13). Catalysed by glutamate synthase (NADPH) large chain: PVOR_28944; glutamate synthase (NADPH) small chain: PVOR_14624.
CO2 => HCO3-. HCO3- + H+ <=> CO2 + H2O (R10092, EC 4.2.1.1). Catalysed by carbonic anhydrase: PVOR_14274.
2-Nitropropane => Nitrite. Ethylnitronate + Oxygen + Reduced FMN <=> Acetaldehyde + Nitrite + FMN + H2O (R00025, EC 1.13.12.16). Catalysed by nitronate monooxygenase: PVOR_26168.
